Organism: Rattus norvegicus (translated from human by orthology)
Evidence: text mining, prediction, high-throughput screens or automatic expansion of pathway diagrams; not curated as such by hand

Text-mined or predicted regulation:
- Transcription factors without a cited paper, each regulates transcription of [this gene product]: A0A8I5ZMQ8, E2f4, Egr1, Esr1, Ets1, Fos, Foxa1, Hnf4a, Mitf, Spi1, Tfap2c [PAZAR, DoRothEA confidence D]; A6JL60, Taf1 [ENCODE-proximal]; Bach2, Stat5b [ReMap, DoRothEA confidence D]

Target: Mettl9
Identifier: D3ZZ04